linoleate biosynthesis I (plants)

Organism: Prunus persica
Source: PpersicaCyc enzyme list, placed on PMN pathways by enzyme name (computationally predicted pathway/genome database)

Identifier: PWY-5995
Pathway class: Linoleate Biosynthesis
Linked pathways: oleoyl-CoA -> oleate biosynthesis I (plants); a [glycerolipid]-linoleate -> α-linolenate biosynthesis I (plants and red algae)
Evidence in the reference record: curator inference

Summary (from the reference record of this pathway):
Linoleate (18:2) is a polyunsaturated fatty acid that is abundant in many vegetable oils, especially safflower and sunflower oils. It is an essential dietary requirement for all mammals that lack the delta12 desaturase that produces it. Linolenate (18:3), a further desaturated form from linoleate is the precursor of plant hormone jasmonic acids. Linoleate is derived from oleate (18:1). The second double bound was inserted after oleate is attached to lipids (see glycolipid desaturation, phospholipid desaturation). As depicted here, free oleate after released from oleoyl-[acp], is activated as oleoyl-CoA. Oleoyl-CoA is then incorporated into lipids and is further desaturated to linoleoyl groups.

Reaction steps:
1. oleoyl-CoA + a glycerolipid <=> a [glycerolipid]-oleate + coenzyme A (EC 2.3.1.23; RXN-9670)
   no enzyme is linked to this step in the database
2. a [glycerolipid]-oleate + 2 reduced ferredoxin [iron-sulfur] cluster + dioxygen + 2 H+ => a [glycerolipid]-linoleate + 2 oxidized ferredoxin [iron-sulfur] cluster + 2 H2O (EC 1.14.19.23; RXN-16036)
   no enzyme is linked to this step in the database
3. a [glycerolipid]-oleate + 2 ferrocytochrome b5 + dioxygen + 2 H+ => a [glycerolipid]-linoleate + 2 ferricytochrome b5 + 2 H2O (EC 1.14.19.22; RXN-9669)
   enzyme: oleoyl-lipid 12-desaturase, encoded by Prupe.7G261900, Prupe.7G076500
   follows step 1
4. a [glycerolipid]-linoleate + coenzyme A => linoleoyl-CoA + a glycerolipid (EC 2.3.1.23; RXN-16045)
   no enzyme is linked to this step in the database
   follows step 2

Genes (2): Prupe.7G261900, Prupe.7G076500
